Isopentenyl diphosphate biosynthesis via mevalonate pathway in Chloropsis hardwickii

Class: Isoprenoid biosynthesis. Proteins placed by automatic annotation (unreviewed entries).

Other members. Genes: Pmvk (CHLHAR_R01597, A0A850UUV0)
